cell > organisation;RNA > regulation of transcription > AtSR transcription factor family
Chlamydomonas reinhardtii, MapMan bin assignment (MapMan 3, JGI v5.5)

Parent bin: cell > organisation;RNA > regulation of transcription

Genes assigned to this bin (4):
- CHLRE_03g173350v5 (uncharacterized protein)
- CHLRE_16g674300v5 (uncharacterized protein)
- CHLRE_17g702200v5 (uncharacterized protein)
- CHLRE_16g679221v5 (uncharacterized protein)
